RNA polymerase: orthologous groups in bacteria and archaea

Protein families (COGs) that take part:

- RpoA (COG0202): DNA-directed RNA polymerase, alpha subunit/40 kD subunit. Category: Transcription. Found in 2260 of 2296 genomes (most in Gammaproteobacteria 318, Alphaproteobacteria 298, Actinomycetota 249, Bacteroidota 192). PDB 4KN7
- RpoB (COG0085): DNA-directed RNA polymerase, beta subunit/140 kD subunit. Category: Transcription. Found in 2257 of 2296 genomes (most in Gammaproteobacteria 336, Alphaproteobacteria 289, Actinomycetota 246, Bacteroidota 190). PDB 5UAJ
- RpoC (COG0086): DNA-directed RNA polymerase, beta' subunit/160 kD subunit. Category: Transcription. Found in 2251 of 2296 genomes (most in Gammaproteobacteria 333, Alphaproteobacteria 289, Actinomycetota 251, Bacteroidota 190). PDB 1NT9
- RpoD (COG0568): DNA-directed RNA polymerase, sigma subunit (sigma70/sigma32). Category: Transcription. Found in 2087 of 2296 genomes (most in Gammaproteobacteria 338, Alphaproteobacteria 300, Actinomycetota 250, Bacteroidota 189). PDB 1SIG
- RpoE (COG1595): DNA-directed RNA polymerase specialized sigma subunit, sigma24 family. Category: Transcription. Found in 1868 of 2296 genomes (most in Gammaproteobacteria 291, Alphaproteobacteria 265, Actinomycetota 242, Bacteroidota 185). PDB 2Q1Z
- RpoE (COG3343): DNA-directed RNA polymerase, delta subunit. Category: Transcription. Found in 210 of 2296 genomes (most in Bacilli 152, Mycoplasmota 19, Clostridia 17, Erysipelotrichia 14). PDB 2KRC
- RpoEps (COG5503): DNA-dependent RNA polymerase auxiliary subunit epsilon. Category: Transcription. Found in 130 of 2296 genomes (most in Bacilli 130). PMID:25092033
- RpoF (COG1460): DNA-directed RNA polymerase, subunit F. Category: Transcription. Found in 189 of 2296 genomes (most in Euryarchaeota 103, Crenarchaeota 29, Other_Archaea 20, Thermoplasmatota 17)
- RpoN (COG1508): DNA-directed RNA polymerase specialized sigma subunit, sigma54 homolog. Category: Transcription. Found in 1360 of 2296 genomes (most in Gammaproteobacteria 275, Alphaproteobacteria 221, Bacteroidota 189, Betaproteobacteria 149). PDB 5BYH
- RpoZ (COG1758): DNA-directed RNA polymerase, subunit K/omega. Category: Transcription. Found in 1799 of 2296 genomes (most in Gammaproteobacteria 298, Alphaproteobacteria 284, Actinomycetota 230, Betaproteobacteria 156). PDB 3LU0
- FliA (COG1191): DNA-directed RNA polymerase specialized sigma subunit. Category: Transcription. Found in 1149 of 2296 genomes (most in Gammaproteobacteria 227, Actinomycetota 160, Clostridia 140, Betaproteobacteria 125). PDB 1RP3
- RPB5 (COG2012): DNA-directed RNA polymerase, subunit H, RpoH/RPB5. Category: Transcription. Found in 190 of 2296 genomes (most in Euryarchaeota 102, Crenarchaeota 29, Other_Archaea 22, Thermoplasmatota 17). PDB 1DZF
- RPB7 (COG1095): DNA-directed RNA polymerase, subunit E'/Rpb7. Category: Transcription. Found in 192 of 2296 genomes (most in Euryarchaeota 102, Crenarchaeota 29, Other_Archaea 23, Thermoplasmatota 17). PDB 1NT9
- RPB9 (COG1594): DNA-directed RNA polymerase, subunit M/Transcription elongation factor TFIIS. Category: Transcription. Found in 220 of 2296 genomes (most in Euryarchaeota 101, Crenarchaeota 29, Other_Archaea 19, Thermoplasmatota 17). PDB 5FJ8
- RPB11 (COG1761): DNA-directed RNA polymerase, subunit L/RPAC2. Category: Transcription. Found in 190 of 2296 genomes (most in Euryarchaeota 102, Crenarchaeota 29, Other_Archaea 22, Thermoplasmatota 17). PDB 5FLM
- RPC10 (COG1996): DNA-directed RNA polymerase, subunit RPC12/RpoP, contains C4-type Zn-finger. Category: Transcription. Found in 312 of 2296 genomes (most in Euryarchaeota 94, Clostridia 30, Crenarchaeota 29, Planctomycetota 21). PDB 1I3Q
